# Ptk2b
Organism: Rattus norvegicus (translated from human by orthology)
Identifier: P70600
Protein name: Protein-tyrosine kinase 2-beta

Regulation collected from pathway and interaction resources:
- Src (Proto-oncogene tyrosine-protein kinase Src) activates Ptk2b [Adhesome, CancerCellMap, Cui2007, ELM, HINT, HPRD, InnateDB, IntAct, Kinexus, Li2012, NetPath, PhosphoPoint, PhosphoSite, REACH, RLIMS-P, SIGNOR, SPIKE, Sparser, TCRcuration, Wang, dbPTM, iPTMnet, phosphoELM; PMID 10329689, 10521452, 10777553, 11149930, 11274221, 12345678, 14739300, 14963038, 19380485, 8849729, 9556630, 9560226, 10867021, 15070849, 15585656, 12231407, 12486027, 12526812, 15105428, 15166227, 15778498, 19919693, 22581436, 25349423, 31979355, 12967635, 15695828, 20001213, 20521079, 23587524, 26866924, 16713569, 10593973, 12495636, 23109003, 7529876, 12522270, 17192257, 17389395, 18083107, 19369195, 19534553, 20028775, 20381867]
- Ptk2b (Protein-tyrosine kinase 2-beta) activates Ptk2b [HINT, HPRD, HPRD-phos, NetPath, PhosphoSite, SIGNOR, SPIKE, dbPTM, iPTMnet, phosphoELM; PMID 19358827, 25174335, 26866573, 9512511, 11337490, 17016520, 17192257, 17389395, 18088087, 18691976, 19651622, 20058876, 11493697, 9560226, 10085136, 10704819, 10880513, 11420674, 12514172, 12522270, 15105428, 17205062, 17684059, 8816475, 10867021, 12486027, 9091579, 9257837, 15166227, 17329398, 19207108, 20028775, 20381867, 20521079]
- Fyn acts on Ptk2b [Adhesome, BioGRID, ELM, HINT, HPRD, IntAct, NetPath, NetworKIN, PhosphoPoint, SPIKE, Wang; PMID 10229084, 10867021, 9091579, 9104812, 10521452, 11149930, 8849729, 32707033, 31413325, 17570479, 16713569]
- Grb2 (Growth factor receptor-bound protein 2) activates Ptk2b [Adhesome, Cui2007, HINT, HPRD, InnateDB, NetPath, SPIKE; PMID 10329689, 10354709, 10749687, 19380485, 8695788, 9560226, 9091579, 16713569]
- Tgfb1i1 activates Ptk2b [Adhesome, HINT, HPRD, Lit-BM-17, MPPI, SPIKE; PMID 11311131, 11856738, 11937718, 9422762, 9858471, 16330715, 32707033, 16713569]
- A6J6S3 activates Ptk2b [Adhesome, Cui2007, HPRD, Li2012, NCI-PID, PhosphoNetworks, PhosphoPoint, PhosphoSite, Wang, iPTMnet, phosphoELM; PMID 10747947, 15105428, 8816475, 9560226, 14624447, 9727056, 9988732]
- Lyn (Tyrosine-protein kinase Lyn) activates Ptk2b [Adhesome, HPRD, InnateDB, NetworKIN, PhosphoPoint, TCRcuration, Wang; PMID 11311138, 18453587, 17570479, 10593973, 12495636, 23109003, 7529876]
- Hck (Tyrosine-protein kinase HCK) activates Ptk2b [NetworKIN, TCRcuration, Wang; PMID 17570479, 10593973, 12495636, 23109003, 7529876]
- Egfr activates Ptk2b [BEL-Large-Corpus, Cui2007, HPRD, InnateDB, PhosphoPoint, REACH, SPIKE, Wang; PMID 10777553, 14963038, 29920512, 16713569]
- Fgr (Tyrosine-protein kinase Fgr) activates Ptk2b [KEGG, TCRcuration, Wang; PMID 10593973, 12495636, 23109003, 7529876]
- Erbb2 acts on Ptk2b [HPRD, Lit-BM-17, PhosphoPoint, SPIKE; PMID 10713673, 25241761, 16713569]
- Itgb1 activates Ptk2b [Adhesome, CA1, Cui2007, Wang; PMID 15695828, 9022036, 9366396]
- Jak3 (Tyrosine-protein kinase JAK3) activates Ptk2b [HPRD, NetPath, PhosphoPoint, SPIKE, SignaLink3, Wang; PMID 9512511, 21071413, 23331499]
- Dlg4 (MAGUK scaffold protein DLG4) acts on Ptk2b [HPRD, REACH; PMID 12576483, 20071509]
- Lck acts on Ptk2b [HPRD, NetPath, PhosphoPoint, SPIKE; PMID 9091579, 9257837]
- Map3k4 acts on Ptk2b [HPRD, PhosphoPoint, SPIKE; PMID 15881658, 15601262]
- Pik3ca (Phosphatidylinositol 4,5-bisphosphate 3-kinase catalytic subunit alpha isoform) activates Ptk2b [Adhesome, Cui2007, REACH, Wang; PMID 11472358, 20308428]
- Ptk2 activates Ptk2b [Adhesome, Cui2007, HPRD, PhosphoPoint, RLIMS-P, Wang; PMID 16760434, 26866924]
- Ptpn6 inhibits Ptk2b [Adhesome, HPRD, SIGNOR, Wang; PMID 10521452, 10747947]
- A0A0G2K505 activates Ptk2b [NCI-PID, Wang; PMID 16199135]
- A0A8I5Y5L2 activates Ptk2b [Adhesome; PMID 10592173]
- A0A8I6AM23 activates Ptk2b [HPRD, NetPath, PhosphoPoint, SPIKE, Wang; PMID 10702271]
- A0A8I6GI01 inhibits Ptk2b [Adhesome, DEPOD, HPRD, HPRD-phos, Lit-BM-17, NetPath, PhosphoSite, SIGNOR, SPIKE, Wang, iPTMnet; PMID 10880513]
- A6JFI0 inhibits Ptk2b [ARN, HPRD, Lit-BM-17; PMID 10769033]
- A6KGJ9 activates Ptk2b [HPRD, NetPath, SPIKE, Wang; PMID 10702271]
- A6KSF8 acts on Ptk2b [HPRD, PhosphoPoint; PMID 15499613]
- Asap1 activates Ptk2b [Adhesome, HPRD; PMID 12771146]
- Asap2 activates Ptk2b [Adhesome, HPRD; PMID 10022920]
- Edn1 (Endothelin-1) activates Ptk2b [Sparser, Wang; PMID 12773307]
- Fgfr2 acts on Ptk2b [HPRD, PhosphoPoint; PMID 15105428]
- Fgfr3 acts on Ptk2b [HPRD, PhosphoPoint, Wang; PMID 15105428]
- Flt1 acts on Ptk2b [HPRD, PhosphoPoint; PMID 11751905]
- Gna13 (Guanine nucleotide-binding protein subunit alpha-13) activates Ptk2b [CA1, Cui2007, HPRD, Wang; PMID 10821841]
- Hgf (Hepatocyte growth factor) acts on Ptk2b [REACH, Wang; PMID 29920512]
- Itgb2 activates Ptk2b [Adhesome, HPRD, Wang; PMID 10961871]
- Itgb3 (Integrin beta-3) activates Ptk2b [Adhesome, HPRD, Wang; PMID 11683411]
- Jak2 (Tyrosine-protein kinase JAK2) acts on Ptk2b [HPRD, PhosphoPoint; PMID 11818507]
- Lpar1 (Lysophosphatidic acid receptor 1) activates Ptk2b [NCI-PID, Wang; PMID 16452634]
- Matk acts on Ptk2b [HPRD, PhosphoPoint, Wang; PMID 12063569]
- Met acts on Ptk2b [Cui2007, REACH, Wang; PMID 29920512]
- Myc (Myc proto-oncogene protein) inhibits Ptk2b [SPIKE; PMID 17093053]
- Pdpk1 acts on Ptk2b [Adhesome, HPRD, PhosphoPoint, Wang; PMID 14585963]
- Prkaca acts on Ptk2b [PhosphoSite; PMID 22802128]
- Prkcd activates Ptk2b [HPRD, PhosphoPoint, Wang; PMID 11352632]
- Sh3kbp1 (SH3 domain-containing kinase-binding protein 1) activates Ptk2b [Adhesome; PMID 12771190]
- Zap70 acts on Ptk2b [HPRD, NetPath, PhosphoPoint, SPIKE; PMID 10867021]
- Signalling regulators without a cited paper, each activates Ptk2b: A0A8I6GE99, D4A5V8, Pik3cg [Cui2007, Wang]; A6IKR9, A6K2B2, Calca, Cdk16, Csk, Gnai1, Gnb1, Il2rg, Itga4, Itgal, Itgav, Kdr, Prkce, Prkch, Prkcq, Rap1a, Rap1b, Vcam1, Vegfa, Vtn, Vwf [Wang]; A6JAE1, Gna12, Ncoa2 [KEGG]; Limk2 [PhosphoNetworks, Wang]; Prkca, Prkcb, Prkcg [KEGG-MEDICUS, Wang]
- A0A0G2JSI8 regulates transcription of Ptk2b [HTRIdb, JASPAR, ReMap, DoRothEA confidence C; PMID 20610535]
- Foxp3 regulates transcription of Ptk2b [HTRIdb; PMID 20554955]
- Tal1 induces transcription of Ptk2b [HTRI, HTRIdb, ReMap, DoRothEA confidence B; PMID 20028976]
- Phosphorylation at Ser375 by Ptk2b [HPRD, KEA, PhosphoSite, phosphoELM; PMID 17192257, 18088087, 18691976, 19651622, 20058876]
- Dephosphorylation at Tyr402 by Ptpn6 [SIGNOR; PMID 10521452]; Ptpn6 [SIGNOR; PMID 10521452]
- Phosphorylation at Tyr402 by Ptk2b [HPRD, KEA, PhosphoSite, REACH, RLIMS-P, SIGNOR, phosphoELM; PMID 11420674, 12514172, 15105428, 17205062, 17684059, 8816475, 9560226, 10851022, 11149930, 11602570, 12231407, 15970382, 16414994, 18391070, 18507841, 19680266, 20071509, 20156366, 20180987, 20507587, 21429240, 21859844, 23922106, 23936270, 24718602, 25090023, 25415317, 26084289, 26202465, 26866924, 27086609, 29438996, 9242628]; A6J6S3 [HPRD, KEA, Li2012, NCI-PID, PhosphoSite, phosphoELM; PMID 15105428, 8816475, 9560226, 14624447, 9727056, 9988732]; Src [HPRD, KEA, Li2012, PhosphoSite, REACH, RLIMS-P, SIGNOR, Sparser, phosphoELM; PMID 15585656, 15695828, 23587524, 26866924]; Ptpn6 [SIGNOR; PMID 10521452]
- Phosphorylation at Tyr579 by Src [KEA, REACH, RLIMS-P, Sparser, dbPTM; PMID 15070849, 20001213, 26866924, 12522270, 17192257, 18083107, 19369195, 19534553]; Ptk2b [HPRD, KEA, PhosphoSite, phosphoELM; PMID 11337490, 17016520, 10085136, 10704819, 12522270]
- Phosphorylation at Tyr580 by Src [PhosphoSite, REACH, RLIMS-P, dbPTM; PMID 20001213, 26866924, 12522270, 17389395, 18083107, 19369195, 19534553, 20028775, 20381867]; Ptk2b [HPRD, KEA, PhosphoSite, RLIMS-P, phosphoELM; PMID 11337490, 17016520, 17389395, 10085136, 10704819, 12522270, 16574377]
- Phosphorylation at Ser778 by Ptk2b [HPRD, KEA, PhosphoSite; PMID 17192257]; Prkaca [PhosphoSite]
- Phosphorylation at Tyr839 by Ptk2b [KEA; PMID 10880513, 9560226]
- Dephosphorylation at Tyr864 by A0A8I6GI01 [HPRD; PMID 10880513]
- Phosphorylation at Tyr864 by A0A8I6GI01 [KEA; PMID 10880513]
- Phosphorylation at Tyr881 by Ptk2b [HPRD, KEA, PhosphoSite, phosphoELM; PMID 10880513, 9560226]; Src [PhosphoSite, REACH, RLIMS-P, Sparser, dbPTM; PMID 12967635, 20521079]
- Dephosphorylation at Tyr906 by A0A8I6GI01 [HPRD, SIGNOR; PMID 10880513]
- Phosphorylation at Tyr906 by A0A8I6GI01 [HPRD, KEA, PhosphoSite; PMID 10880513]
- Binding partners, no direction known: A6HL40 [BioGRID, Lit-BM-17; PMID 18507841, 9344848]; Abi1 [Adhesome, Wang; PMID 12771190]; Abl1 [Adhesome, Wang; PMID 14654952]; Arhgap26 [Adhesome, Wang; PMID 9494093, 9645946]; Gab1 [Cui2007, Wang]; Itga1 [Cui2007, Wang]; Nop2 [Cui2007, Wang]; Rhou [Adhesome, Lit-BM-17, SPIKE; PMID 18086875]; Skap2 [BioGRID, Lit-BM-17; PMID 12893833]